Organism: Acer truncatum
Source: MapMan bin assignment (PLAZA 5.0)

Genes assigned to this bin (1):
- Atru.chr3.1334

MapMan bin: Photosynthesis > photophosphorylation > photosystem II > PS-II complex > reaction center complex > component D2/PsbD
Identifier: 1.1.1.2.1.2
Parent bin: Photosynthesis > photophosphorylation > photosystem II > PS-II complex > reaction center complex
